Pyridoxal 5'-phosphate salvage in Winogradskyella eximia

Class: Cofactor metabolism. Proteins placed by automatic annotation (unreviewed entries).

Sub-pathway: pyridoxal 5'-phosphate from pyridoxine 5'-phosphate
Step 1 of 1: pyridoxal 5'-phosphate synthase (EC 1.4.3.5). Genes: pdxH (DFQ10_11097, A0A3D9GQ40)
  pyridoxine 5'-phosphate + O2 = pyridoxal 5'-phosphate + H2O2 [RHEA:15149]
  pyridoxamine 5'-phosphate + O2 + H2O = pyridoxal 5'-phosphate + H2O2 + NH4(+) [RHEA:15817]
